Organism: Zostera marina. Proteins placed by automatic annotation (unreviewed entries).

Sub-pathway: L-glutamate 5-semialdehyde from L-glutamate
Step 2 of 2: glutamate-5-semialdehyde dehydrogenase (EC 1.2.1.41); glutamate 5-kinase (EC 2.7.2.11). Genes: ZOSMA_327G00040 (A0A0K9PAQ8), ZOSMA_154G00260 (A0A0K9PVV7)
  L-glutamate 5-semialdehyde + phosphate + NADP(+) = L-glutamyl 5-phosphate + NADPH + H(+) [RHEA:19541]
  L-glutamate + ATP = L-glutamyl 5-phosphate + ADP [RHEA:14877]

Sub-pathway: L-glutamate 5-semialdehyde from L-ornithine
Step 1 of 1: ornithine aminotransferase (EC 2.6.1.13). Genes: ZOSMA_170G00570 (A0A0K9PST0)
  a 2-oxocarboxylate + L-ornithine = L-glutamate 5-semialdehyde + an L-alpha-amino acid [RHEA:13877]

Sub-pathway: L-proline from L-glutamate 5-semialdehyde
Step 1 of 1: pyrroline-5-carboxylate reductase (EC 1.5.1.2). Genes: ZOSMA_8G01650 (A0A0K9NJS0)
  L-proline + NAD(+) = (S)-1-pyrroline-5-carboxylate + NADH + 2 H(+) [RHEA:14105]
  L-proline + NADP(+) = (S)-1-pyrroline-5-carboxylate + NADPH + 2 H(+) [RHEA:14109]

Pathway: L-proline biosynthesis (amino-acid biosynthesis) in Zostera marina.
